Organism: Leeuwenhoekiella palythoae F5, genome GCF_020310025.1 (Bacteroidota); 17 of 23 orthologous groups of one pathway present.

- AroGA, 3-deoxy-D-arabino-heptulosonate 7-phosphate (DAHP) synthase (COG2876; EC 2.5.1.54): LDL79_RS04855 (WP_072983258.1, 363 aa)
  D-erythrose 4-phosphate + phosphoenolpyruvate + H2O = 7-phospho-2-dehydro-3-deoxy-D-arabino-heptonate + phosphate
- AroB, 3-dehydroquinate synthetase (COG0337; EC 4.2.3.4): LDL79_RS16335 (WP_225598509.1, 359 aa)
  7-phospho-2-dehydro-3-deoxy-D-arabino-heptonate = 3-dehydroquinate + phosphate
- AroQ, 3-dehydroquinate dehydratase (COG0757; EC 4.2.1.10): LDL79_RS00805 (WP_072982641.1, 141 aa)
  3-dehydroquinate = 3-dehydroshikimate + H2O
- AroE, Shikimate 5-dehydrogenase (COG0169; EC 1.1.1.25): LDL79_RS14735 (WP_167597268.1, 242 aa)
  shikimate + NADP(+) = 3-dehydroshikimate + NADPH + H(+)
- AroK, Shikimate kinase (COG0703; EC 2.7.1.71): LDL79_RS12430 (WP_225597904.1, 172 aa)
  shikimate + ATP = 3-phosphoshikimate + ADP + H(+)
- AroA, 5-enolpyruvylshikimate-3-phosphate synthase (COG0128; EC 2.5.1.19): LDL79_RS04815 (WP_225599370.1, 407 aa)
  3-phosphoshikimate + phosphoenolpyruvate = 5-O-(1-carboxyvinyl)-3-phosphoshikimate + phosphate
- AroC, Chorismate synthase (COG0082; EC 4.2.3.5): LDL79_RS01700 (WP_072984727.1, 354 aa)
  5-O-(1-carboxyvinyl)-3-phosphoshikimate = chorismate + phosphate
- PheA, Chorismate mutase (COG1605; EC 5.4.99.5): LDL79_RS04855 (WP_072983258.1, 363 aa)
  chorismate = prephenate
- PheA2, Prephenate dehydratase (COG0077; EC 4.2.1.51): LDL79_RS04870 (WP_225599379.1, 274 aa)
  prephenate + H(+) = 3-phenylpyruvate + CO2 + H2O
- TyrA, Prephenate dehydrogenase (COG0287; EC 1.3.1.12): LDL79_RS04860 (WP_072983257.1, 286 aa)
  prephenate + NAD(+) = 3-(4-hydroxyphenyl)pyruvate + CO2 + NADH
- TrpE, Anthranilate/para-aminobenzoate synthases component I (COG0147): LDL79_RS02885 (WP_225599094.1, 465 aa), LDL79_RS16540 (WP_225598546.1, 430 aa)
- PabA, Anthranilate/para-aminobenzoate synthase component II (glutamine amidotransferase) (COG0512): LDL79_RS02890 (WP_072980290.1, 190 aa)
- TrpD, Anthranilate phosphoribosyltransferase glycosyltransferase domain (COG0547; EC 2.4.2.18): LDL79_RS02895 (WP_225599095.1, 331 aa)
  N-(5-phospho-beta-D-ribosyl)anthranilate + diphosphate = 5-phospho-alpha-D-ribose 1-diphosphate + anthranilate
- TrpF, Phosphoribosylanthranilate isomerase (COG0135; EC 5.3.1.24): LDL79_RS02905 (WP_167597795.1, 197 aa)
  N-(5-phospho-beta-D-ribosyl)anthranilate = 1-(2-carboxyphenylamino)-1-deoxy-D-ribulose 5-phosphate
- TrpC, Indole-3-glycerol phosphate synthase (COG0134; EC 4.1.1.48): LDL79_RS02900 (WP_225599096.1, 260 aa)
  1-(2-carboxyphenylamino)-1-deoxy-D-ribulose 5-phosphate + H(+) = (1S,2R)-1-C-(indol-3-yl)glycerol 3-phosphate + CO2 + H2O
- TrpA, Tryptophan synthase alpha chain (COG0159; EC 4.2.1.20): LDL79_RS02920 (WP_225599099.1, 254 aa)
  (1S,2R)-1-C-(indol-3-yl)glycerol 3-phosphate + L-serine = D-glyceraldehyde 3-phosphate + L-tryptophan + H2O
- TrpB, Tryptophan synthase beta chain (COG0133; EC 4.2.1.20): LDL79_RS02910 (WP_225599097.1, 394 aa)
  (1S,2R)-1-C-(indol-3-yl)glycerol 3-phosphate + L-serine = D-glyceraldehyde 3-phosphate + L-tryptophan + H2O
Not found in this genome: AroG1 (COG0722), AroG2 (COG3200), AroD (COG0710), AroK2 (COG1685), AroH (COG4401), TrpB2 (COG1350)

Pathway or system: Aromatic amino acid biosynthesis.
